Wybutosine-tRNA(Phe) biosynthesis in Jacana jacana

Class: tRNA modification. Proteins placed by automatic annotation (unreviewed entries).

Member: tRNA(Phe) 7-[(3-amino-3-carboxypropyl)-4-demethylwyosine(37)-N(4)]-methyltransferase (EC 2.1.1.282). Genes: Tyw3 (JACJAC_R08714, A0A7L2Z156)
  4-demethyl-7-[(3S)-3-amino-3-carboxypropyl]wyosine(37) in tRNA(Phe) + S-adenosyl-L-methionine = 7-[(3S)-3-amino-3-carboxypropyl]wyosine(37) in tRNA(Phe) + S-adenosyl-L-homocysteine + H(+) [RHEA:36635]
Member: tRNA(Phe) [7-(3-amino-3-carboxypropyl)wyosine(37)-O]-methyltransferase (EC 2.1.1.290); tRNA(Phe) {7-[3-amino-3-(methoxycarbonyl)propyl]wyosine(37)-N}-methoxycarbonyltransferase (EC 2.3.1.231). Genes: Lcmt2 (JACJAC_R09445, A0A7L2YAQ2)
  7-[(3S)-3-amino-3-carboxypropyl]wyosine(37) in tRNA(Phe) + S-adenosyl-L-methionine = 7-[(3S)-(3-amino-3-methoxycarbonyl)propyl]wyosine(37) in tRNA(Phe) + S-adenosyl-L-homocysteine [RHEA:36903]
  7-[(3S)-(3-amino-3-methoxycarbonyl)propyl]wyosine(37) in tRNA(Phe) + S-adenosyl-L-methionine + CO2 = wybutosine(37) in tRNA(Phe) + S-adenosyl-L-homocysteine + 2 H(+) [RHEA:37119]
